Organism: Coffea canephora
Source: MapMan bin assignment (PLAZA 5.0)

Bifunctional kinase and ribonuclease (2):
Cc07_g11990, Cc10_g00420

Transcription factor (1):
Cc10_g00180

Regulatory mediator (5):
Cc00_g12080, Cc02_g14870, Cc02_g35270, Cc08_g16730, Cc09_g03380

MapMan bin: Multi-process regulation > UPR (Unfolded Protein Response) signalling > IRE1-bZIP60 pathway
Identifier: 27.11.1
Parent bin: Multi-process regulation > UPR (Unfolded Protein Response) signalling
Child terms with annotated genes: Multi-process regulation > UPR (Unfolded Protein Response) signalling > IRE1-bZIP60 pathway > bifunctional protein kinase and ribonuclease (IRE1) (2); Multi-process regulation > UPR (Unfolded Protein Response) signalling > IRE1-bZIP60 pathway > transcription factor (bZIP60) (1); Multi-process regulation > UPR (Unfolded Protein Response) signalling > IRE1-bZIP60 pathway > regulatory mediator (SVB) (5)
